MapMan bin: Enzyme classification > EC_5 isomerases > EC_5.5 intramolecular lyase
Species: Allium sativum
Database: MapMan bin assignment (PLAZA 5.0)
Identifier: 50.5.5
Parent bin: Enzyme classification > EC_5 isomerases

Genes assigned to this bin (1):
- Asa3G00008
